# Pyruvate metabolism - Aminobacter niigataensis
KEGG pathway anj00620
Organism: Aminobacter niigataensis (Prokaryotes > Bacteria > Alphaproteobacteria > Aminobacter)
The steps and any description are KEGG's general ones. This genome's genes are matched to them by orthology.
Class: Metabolism > Carbohydrate metabolism

Pyruvate oxidation, pyruvate => acetyl-CoA (module M00307, complete in this genome):
(1) Pyruvate + Thiamin diphosphate => 2-(alpha-Hydroxyethyl)thiamine diphosphate. Pyruvate + Thiamin diphosphate <=> 2-(alpha-Hydroxyethyl)thiamine diphosphate + CO2 (R00014, EC 1.2.4.1). Catalysed by pyruvate dehydrogenase E1 component subunit alpha: pdhA (AMD1_3316); pyruvate dehydrogenase E1 component subunit beta: pdhB (AMD1_3317).
(2) 2-(alpha-Hydroxyethyl)thiamine diphosphate + Enzyme N6-(lipoyl)lysine <=> [Dihydrolipoyllysine-residue acetyltransferase] S-acetyldihydrolipoyllysine + Thiamin diphosphate (R03270, EC 1.2.4.1). Catalysed by pyruvate dehydrogenase E1 component subunit alpha: pdhA; pyruvate dehydrogenase E1 component subunit beta: pdhB.
(3) [Dihydrolipoyllysine-residue acetyltransferase] S-acetyldihydrolipoyllysine <=> Acetyl-CoA + Enzyme N6-(dihydrolipoyl)lysine. Acetyl-CoA + Enzyme N6-(dihydrolipoyl)lysine <=> CoA + [Dihydrolipoyllysine-residue acetyltransferase] S-acetyldihydrolipoyllysine (R02569, EC 2.3.1.12). Catalysed by pyruvate dehydrogenase E2 component (dihydrolipoyllysine-residue acetyltransferase): pdhC (AMD1_3318).
- Alternative to steps 1-3: Pyruvate => Acetyl-CoA. Pyruvate + CoA + NAD+ <=> Acetyl-CoA + CO2 + NADH + H+ (R00209, EC 1.2.1.104). Catalysed by pyruvate dehydrogenase E1 component subunit alpha: pdhA; pyruvate dehydrogenase E1 component subunit beta: pdhB; dihydrolipoyl dehydrogenase: lpd (AMD1_0538), lpd (AMD1_1068), lpd (AMD1_1651), lpdA (AMD1_3321); pyruvate dehydrogenase E2 component (dihydrolipoyllysine-residue acetyltransferase): pdhC.
(4) Enzyme N6-(dihydrolipoyl)lysine <=> Enzyme N6-(lipoyl)lysine. Enzyme N6-(dihydrolipoyl)lysine + NAD+ <=> Enzyme N6-(lipoyl)lysine + NADH + H+ (R07618, EC 1.8.1.4). Catalysed by dihydrolipoyl dehydrogenase: lpd, lpdA.

Phosphate acetyltransferase-acetate kinase pathway, acetyl-CoA => acetate (module M00579, complete in this genome):
(1) Acetyl-CoA <=> Acetyl phosphate. Acetyl-CoA + Orthophosphate <=> CoA + Acetyl phosphate (R00230, EC 2.3.1.8). Catalysed by phosphate acetyltransferase: pta (AMD1_PA0145).
(2) Acetyl phosphate <=> Acetate. ATP + Acetate <=> ADP + Acetyl phosphate (R00315, EC 2.7.2.1). Catalysed by acetate kinase: ackA (AMD1_3150).

CAM (Crassulacean acid metabolism), dark (module M00168, complete in this genome):
(1) Phosphoenolpyruvate + CO2 => Oxaloacetate. Orthophosphate + Oxaloacetate <=> H2O + Phosphoenolpyruvate + CO2 (R00345, EC 4.1.1.31). Catalysed by phosphoenolpyruvate carboxylase: ppc (AMD1_PA0288).
(2) Oxaloacetate <=> (S)-Malate. (S)-Malate + NAD+ <=> Oxaloacetate + NADH + H+ (R00342, EC 1.1.1.37). Catalysed by malate dehydrogenase: mdh (AMD1_1056).

CAM (Crassulacean acid metabolism), light (module M00169, complete in this genome):
(1) (S)-Malate <=> Pyruvate + CO2. (S)-Malate + NADP+ <=> Pyruvate + CO2 + NADPH + H+ (R00216, EC 1.1.1.40). Catalysed by malate dehydrogenase (oxaloacetate-decarboxylating)(NADP+): tme (AMD1_0410), maeB (AMD1_3217).
(2) Pyruvate <=> Phosphoenolpyruvate. ATP + Pyruvate + Orthophosphate <=> AMP + Phosphoenolpyruvate + Diphosphate (R00206, EC 2.7.9.1). Catalysed by pyruvate, orthophosphate dikinase: ppdK (AMD1_4470).

Further reactions:
- Phosphoenolpyruvate => Pyruvate. ATP + Pyruvate <=> ADP + Phosphoenolpyruvate (R00200, EC 2.7.1.40). Catalysed by pyruvate kinase: pyk (AMD1_1462).
- Acetyl phosphate => Acetate. Acetyl phosphate + H2O <=> Acetate + Orthophosphate (R00317, EC 3.6.1.7). Catalysed by acylphosphatase: acyP (AMD1_0112).
- Acetate <=> Acetyl adenylate. ATP + Acetate <=> Diphosphate + Acetyl adenylate (R00316, EC 6.2.1.1). Catalysed by acetyl-CoA synthetase: acs (AMD1_1227), AMD1_1775.
- Acetyl adenylate <=> Acetyl-CoA. Acetyl adenylate + CoA <=> AMP + Acetyl-CoA (R00236, EC 6.2.1.1). Catalysed by acetyl-CoA synthetase: acs, AMD1_1775.
- Acetyl-CoA => Acetoacetyl-CoA. 2 Acetyl-CoA <=> CoA + Acetoacetyl-CoA (R00238, EC 2.3.1.9). Catalysed by acetyl-CoA C-acetyltransferase: atoB (AMD1_1355), AMD1_4429, AMD1_4940.
- Acetyl-CoA => (S)-Malate. (S)-Malate + CoA <=> Acetyl-CoA + H2O + Glyoxylate (R00472, EC 2.3.3.9). Catalysed by malate synthase: glcB (AMD1_0049), glcB (AMD1_0651), glcB (AMD1_PA0329).
- Pyruvate => Oxaloacetate. ATP + Pyruvate + HCO3- <=> ADP + Orthophosphate + Oxaloacetate (R00344, EC 6.4.1.1). Catalysed by pyruvate carboxylase: pyc (AMD1_1333).
- Acetyl-CoA => Malonyl-CoA. ATP + Acetyl-CoA + HCO3- <=> ADP + Orthophosphate + Malonyl-CoA (R00742, EC 6.4.1.2). Catalysed by acetyl-CoA carboxylase, biotin carboxylase subunit: accC (AMD1_3783); acetyl-CoA carboxylase carboxyl transferase subunit alpha: accA (AMD1_1685); acetyl-CoA carboxylase carboxyl transferase subunit beta: accD (AMD1_0784); acetyl-CoA carboxylase biotin carboxyl carrier protein: accB (AMD1_3782).
- Acetyl-CoA <=> Acetate. Acetyl-CoA + Propanoate <=> Acetate + Propanoyl-CoA (R00928, EC 2.8.3.1). Catalysed by propionate CoA-transferase: carA (AMD1_1993).
- Acetyl-CoA => alpha-Isopropylmalate. alpha-Isopropylmalate + CoA <=> Acetyl-CoA + 3-Methyl-2-oxobutanoic acid + H2O (R01213, EC 2.3.3.13). Catalysed by 2-isopropylmalate synthase: leuA (AMD1_2229), cimA (AMD1_4263).
- (R)-Lactate => Pyruvate. (R)-Lactate + 2 Ferricytochrome c <=> Pyruvate + 2 Ferrocytochrome c + 2 H+ (R00197, EC 1.1.2.4). Catalysed by D-lactate dehydrogenase (cytochrome): AMD1_2735.
- Oxaloacetate <=> Phosphoenolpyruvate. ATP + Oxaloacetate <=> ADP + Phosphoenolpyruvate + CO2 (R00341, EC 4.1.1.49). Catalysed by phosphoenolpyruvate carboxykinase (ATP): pckA (AMD1_0800).
- Phosphoenolpyruvate => Pyruvate. Nucleoside triphosphate + Pyruvate <=> NDP + Phosphoenolpyruvate (R02320, EC 2.7.1.40). Catalysed by pyruvate kinase: pyk.
- (S)-Malate <=> Fumarate. (S)-Malate <=> Fumarate + H2O (R01082, EC 4.2.1.2). Catalysed by fumarate hydratase, class II: fumC (AMD1_4157).
- (S)-Lactate => Pyruvate. (S)-Lactate + 2 Ferricytochrome c <=> Pyruvate + 2 Ferrocytochrome c + 2 H+ (R00196, EC 1.1.2.3). Catalysed by L-lactate dehydrogenase (cytochrome): lldD (AMD1_3014).
- Acetaldehyde <=> Acetate. Acetaldehyde + NAD+ + H2O <=> Acetate + NADH + H+ (R00710, EC 1.2.1.3). Catalysed by aldehyde dehydrogenase (NAD+): aldA (AMD1_0352), dhaS (AMD1_1146), ald (AMD1_1875), dhaS (AMD1_5069).
- Acetaldehyde <=> Acetate. Acetaldehyde + NADP+ + H2O <=> Acetate + NADPH + H+ (R00711, EC 1.2.1.-). Catalysed by aldehyde dehydrogenase: aldB (AMD1_2552).
- Ethanol <=> Acetaldehyde. Ethanol + NAD+ <=> Acetaldehyde + NADH + H+ (R00754, EC 1.1.1.1). Catalysed by alcohol dehydrogenase: AMD1_5121; S-(hydroxymethyl)glutathione dehydrogenase / alcohol dehydrogenase: frmA (AMD1_1639), frmA (AMD1_3614).
- (R)-S-Lactoylglutathione => (R)-Lactate. (R)-S-Lactoylglutathione + H2O <=> Glutathione + (R)-Lactate (R01736, EC 3.1.2.6). Catalysed by hydroxyacylglutathione hydrolase: gloB (AMD1_1706), gloC (AMD1_2342).
- (R)-Lactaldehyde <=> Methylglyoxal. (R)-Lactaldehyde + NAD+ <=> Methylglyoxal + NADH + H+ (R02527, EC 1.1.1.79). Catalysed by glyoxylate/hydroxypyruvate reductase: AMD1_5138, AMD1_PA0100.
- (R)-S-Lactoylglutathione <=> Methylglyoxal. (R)-S-Lactoylglutathione <=> Glutathione + Methylglyoxal (R02530, EC 4.4.1.5). Catalysed by lactoylglutathione lyase: AMD1_3343, gloA (AMD1_3811).

Modules complete in this genome:
- Phosphate acetyltransferase-acetate kinase pathway, acetyl-CoA => acetate (M00579)
- CAM (Crassulacean acid metabolism), dark (M00168)
- Pyruvate oxidation, pyruvate => acetyl-CoA (M00307)
- CAM (Crassulacean acid metabolism), light (M00169)
